Path2Models BMID000000140464: Novobiocin biosynthesis
Organism: Plasmodium knowlesi (strain H)
1 reaction and 1 gene.
The model assigns no subsystems; reactions are grouped by the KEGG pathway of their KEGG reaction, so a group may be only a fragment of its pathway. Arrows are two-way because the pipeline did not curate directions.

reaction | equation | compartment | EC | gene rule | PMID
L-tyrosine:2-oxoglutarate aminotransferase | 2-oxoglutarate + L-tyrosine zwitterion <-> 3-(4-hydroxyphenyl)pyruvate + L-glutamate | intracellular | 2.6.1.1, 2.6.1.5, 2.6.1.57, 2.6.1.9 | PKNH_0416400 [PKH_041530] | -